Pathway: Protein export - Nitrosococcus halophilus
KEGG pathway nhl03060
Organism: Nitrosococcus halophilus (Prokaryotes > Bacteria > other Gammaproteobacteria > Nitrosococcus)
Projected from a reference pathway through KEGG orthologs, so not all of it need apply to this organism.
Class: Genetic Information Processing > Folding, sorting and degradation

[Genes]
Nhal_2405: preprotein translocase, SecY subunit [K03076]
Nhal_2372: preprotein translocase, SecE subunit [K03073]
Nhal_3701: preprotein translocase, SecG subunit [K03075]
Nhal_2359: protein-export membrane protein SecD [K03072]
Nhal_2360: protein-export membrane protein SecF [K03074]
Nhal_0870: preprotein translocase, YajC subunit [K03210]
Nhal_2358: preprotein translocase, YajC subunit [K03210]
Nhal_3959: 60 kDa inner membrane insertion protein [K03217]
Nhal_0500: preprotein translocase, SecA subunit [K03070; EC 7.4.2.8]
Nhal_0026: protein-export protein SecB [K03071]
Nhal_0924: signal recognition particle protein [K03106; EC 3.6.5.4]
ffs (Nhal_R0053): SRP RNA; RNA component of signal recognitionparti cle [K01983]
Nhal_2202: signal recognition particle-docking protein FtsY [K03110]
Nhal_0049: twin-arginine translocation protein, TatA/E family subunit [K03116]
Nhal_0048: twin-arginine translocation protein, TatB subunit [K03117]
Nhal_0047: Sec-independent protein translocase, TatC subunit [K03118]
Nhal_0719: signal peptidase I [K03100; EC 3.4.21.89]
Nhal_0905: lipoprotein signal peptidase [K03101; EC 3.4.23.36]
